CTP biosynthesis via de novo pathway in Dyella solisilvae

Class: Pyrimidine metabolism. Proteins placed by automatic annotation (unreviewed entries).

Sub-pathway: UDP from UMP (UMPK route)
Step 1 of 1: UMP kinase (EC 2.7.4.22). Genes: pyrH (DVT68_12445, A0A370K5J6)
  UMP + ATP = UDP + ADP [RHEA:24400]

Sub-pathway: CTP from UDP
Step 2 of 2: CTP synthase (glutamine hydrolyzing) (EC 6.3.4.2). Genes: pyrG (DVT68_14590, A0A370K6M1)
  UTP + L-glutamine + ATP + H2O = CTP + L-glutamate + ADP + phosphate + 2 H(+) [RHEA:26426]
  L-glutamine + H2O = L-glutamate + NH4(+) [RHEA:15889]
  UTP + NH4(+) + ATP = CTP + ADP + phosphate + 2 H(+) [RHEA:16597]
